Organism: Shewanella halifaxensis HAW-EB4. Proteins placed by automatic annotation (unreviewed entries).

Sub-pathway: sulfite from sulfate
Step 1 of 3: sulfate adenylyltransferase (EC 2.7.7.4). Genes: cysN (Shal_3532, B0TTD4)
  sulfate + ATP + H(+) = adenosine 5'-phosphosulfate + diphosphate [RHEA:18133]
Step 3 of 3: phosphoadenylyl-sulfate reductase (thioredoxin) (EC 1.8.4.8). Genes: cysH (Shal_3541, B0TTE3)
  [thioredoxin]-disulfide + sulfite + adenosine 3',5'-bisphosphate + 2 H(+) = [thioredoxin]-dithiol + 3'-phosphoadenylyl sulfate [RHEA:11724]

Sub-pathway: hydrogen sulfide from sulfite (NADPH route)
Step 1 of 1: assimilatory sulfite reductase (NADPH) (EC 1.8.1.2). Genes: Shal_3543 (B0TTE5)
  hydrogen sulfide + 3 NADP(+) + 3 H2O = sulfite + 3 NADPH + 4 H(+) [RHEA:13801]

Pathway: hydrogen sulfide biosynthesis (sulfur metabolism) in Shewanella halifaxensis HAW-EB4.
